Organism: Dokdonia donghaensis DSW-1. Proteins placed by automatic annotation (unreviewed entries).

Member: N-acylneuraminate cytidylyltransferase (EC 2.7.7.43). Genes: NV36_13215 (A0A0A2GWP4)
  an N-acylneuraminate + CTP = a CMP-N-acyl-beta-neuraminate + diphosphate [RHEA:11344]

Pathway: N-acetylneuraminate metabolism (amino-sugar metabolism) in Dokdonia donghaensis DSW-1.
